Purine metabolism in Klebsiella quasipneumoniae
Subsystem of Klebsiella_quasipneumoniae_IF1SW_P4 (RamanLab/Metabolic-Modelling-of-the-ISS-Microbiome), a genome-scale metabolic model of Klebsiella quasipneumoniae. It holds 8 reactions.
The model file names no subsystems; reactions are grouped by the subsystem or pathway that their identifiers have in BiGG, VMH, KEGG or MetaCyc, so a group may be only a fragment of its pathway.

- 5-Hydroxy-2-oxo-4-ureido-2,5-dihydro-1H-imidazole-5-carboxylate -> CO2 + (R)-Allantoin in the cytosol. rxn04457, no gene assigned.
- PPi + 3 H+ + GMP + AMP -> XMP + NH3 + ATP in the cytosol. Xanthosine-5'-phosphate:ammonia ligase (AMP-forming) (EC 6.3.4.1, 6.3.5.2), no gene assigned.
- XMP + PPi + H+ -> PRPP + XAN in the cytosol. XMP:pyrophosphate phosphoribosyltransferase (EC 2.4.2.8, 2.4.2.22), no gene assigned.
- H2O + XAN + O2 -> Urate + H2O2 in the cytosol. Xanthine:oxygen oxidoreductase (EC 1.17.3.2), no gene assigned.
- H2O + O2 + Urate -> H2O2 + 5-Hydroxyisourate in the cytosol. Urate:oxygen oxidoreductase (EC 1.7.3.3), no gene assigned.
- Triphosphate + Deoxyguanosine -> H2O + dGTP in the cytosol. dGTP triphosphohydrolase (EC 3.1.5.1), no gene assigned.
- H2O + 2 H+ + Ureidoglycolate -> 2 NH3 + CO2 + Glyoxalate in the cytosol. (S)-ureidoglycolate amidohydrolase (decarboxylating) (EC 3.5.1.116, 3.5.3.19), no gene assigned.
- H2O + 2 H+ + Urea -> CO2 + 2 NH3 in the cytosol. Urea amidohydrolase (EC 3.5.1.5), no gene assigned.